Glycolysis / Gluconeogenesis in unclassified Catabacter (metagenomic species pangenome msp_0348)
Subsystem of Gut microbiome atlas model msp_0348, a genome-scale metabolic model of unclassified Catabacter (metagenomic species pangenome msp_0348). It holds 21 reactions.
The model file names no subsystems; reactions are grouped by the subsystem or pathway that their identifiers have in BiGG, VMH, KEGG or MetaCyc, so a group may be only a fragment of its pathway.

reaction | equation | compartment | EC | gene rule | PMID
ATP:oxaloacetate carboxy-lyase (transphosphorylating) | ATP + Oxaloacetate + H+ => ADP + CO2 + Phosphoenolpyruvate | cytosol | 4.1.1.49 | - | -
ATP:pyruvate O2-phosphotransferase | ADP + Phosphoenolpyruvate => ATP + Pyruvate | cytosol | 2.7.1.40 | - | -
pyruvate:thiamin diphosphate acetaldehydetransferase | Pyruvate + TPP + H+ => CO2 + 2-Hydroxyethyl-ThPP | cytosol | 1.2.4.1, 2.2.1.6, 4.1.1.1 | - | -
2-(alpha-Hydroxyethyl)thiamine diphosphate:lipoamide | Lipoamide + 2-Hydroxyethyl-ThPP => TPP + S-Acetyldihydrolipoamide | cytosol | 1.2.4.1 | - | -
acetyl-CoA:enzyme N6-(dihydrolipoyl)lysine S-acetyltransferase | Acetyl-CoA + Dihydrolipoamide <=> CoA + S-Acetyldihydrolipoamide | cytosol | 2.3.1.12 | - | -
(S)-Lactate:NAD+ oxidoreductase | NADH + Pyruvate + H+ => NAD + L-Lactate | cytosol | 1.1.1.27 | - | -
pyruvate:ferredoxin 2-oxidoreductase (CoA-acetylating) | CoA + Pyruvate + 2 Oxidizedferredoxin => CO2 + Acetyl-CoA + 2 H+ + 2 Reducedferredoxin | cytosol | 1.2.7.1 | - | -
Ethanol:NAD+ oxidoreductase | NAD + Ethanol <=> NADH + H+ + Acetaldehyde | cytosol | 1.1.1.1, 1.1.1.71 | - | -
Acetaldehyde:NAD+ oxidoreductase | H2O + NAD + Acetaldehyde => NADH + Acetate + 2 H+ | cytosol | 1.2.1.3, 1.2.1.5 | - | -
Acetate:CoA ligase (AMP-forming) | ATP + CoA + Acetate + H+ => PPi + AMP + Acetyl-CoA | cytosol | 6.2.1.1 | - | -
alpha-D-Glucose 1-phosphate 1,6-phosphomutase | Glucose-1-phosphate <=> D-glucose-6-phosphate | cytosol | 5.4.2.2, 5.4.2.5 | - | -
alpha-D-Glucose 6-phosphate ketol-isomerase | D-glucose-6-phosphate <=> beta-D-Glucose 6-phosphate | cytosol | 5.1.3.15, 5.3.1.9 | - | -
beta-D-Glucose 6-phosphate ketol-isomerase | beta-D-Glucose 6-phosphate <=> D-fructose-6-phosphate | cytosol | 5.3.1.9 | - | -
D-Glyceraldehyde-3-phosphate ketol-isomerase | Glyceraldehyde3-phosphate <=> Glycerone-phosphate | cytosol | 5.3.1.1 | - | -
D-Glyceraldehyde-3-phosphate:NAD+ oxidoreductase(phosphorylating) | NAD + Phosphate + Glyceraldehyde3-phosphate <=> NADH + 1,3-Bisphospho-D-glycerate | cytosol | 1.2.1.12, 1.2.1.13, 1.2.1.59 | - | -
ATP:3-phospho-D-glycerate 1-phosphotransferase | ADP + 1,3-Bisphospho-D-glycerate => ATP + H+ + 3-Phosphoglycerate | cytosol | 2.7.2.3 | - | -
2-Phospho-D-glycerate 2,3-phosphomutase | 2-Phospho-D-glycerate <=> 3-Phosphoglycerate | cytosol | 5.4.2.1, 5.4.2.4 | - | -
alpha-D-Glucose 1-epimerase | D-Glucose <=> beta-D-Glucose | cytosol | 5.1.3.3 | - | -
ATP:D-glucose 6-phosphotransferase | ATP + beta-D-Glucose => ADP + beta-D-Glucose 6-phosphate | cytosol | 2.7.1.1, 2.7.1.2 | - | -
Arbutin 6-phosphate glucohydrolase | H2O + Arbutin-6P => Quinol + beta-D-Glucose 6-phosphate | cytosol | 3.2.1.86 | - | -
Salicin 6-phosphate glucohydrolase | H2O + Salicin-6P => beta-D-Glucose 6-phosphate + Saligenin | cytosol | 3.2.1.86 | - | -